GMP biosynthesis in Pseudosulfitobacter pseudonitzschiae

Class: Purine metabolism. Proteins placed by automatic annotation (unreviewed entries).

Sub-pathway: GMP from XMP (L-Gln route)
Step 1 of 1: GMP synthase (glutamine-hydrolyzing) (EC 6.3.5.2). Genes: guaA (SUH3_04950, A0A073IZ86), guaA (SULPSESMR1_01649, A0A221K0C6)
  XMP + L-glutamine + ATP + H2O = GMP + L-glutamate + AMP + diphosphate + 2 H(+) [RHEA:11680]
